Organism: Maridesulfovibrio ferrireducens. Proteins placed by automatic annotation (unreviewed entries).

Member: D-alanine--D-alanine ligase (EC 6.3.2.4). Genes: ddl (SAMN05660337_2746, A0A1G9JE23)
  2 D-alanine + ATP = D-alanyl-D-alanine + ADP + phosphate + H(+) [RHEA:11224]
Member: UDP-N-acetylmuramate dehydrogenase (EC 1.3.1.98). Genes: murB (SAMN05660337_0058, A0A1G9AWM0)
  UDP-N-acetyl-alpha-D-muramate + NADP(+) = UDP-N-acetyl-3-O-(1-carboxyvinyl)-alpha-D-glucosamine + NADPH + H(+) [RHEA:12248]
Member: glutamate racemase (EC 5.1.1.3). Genes: murI (SAMN05660337_0023, A0A1G9AT91), murI (SAMN05660337_0847, A0A1G9CYW9)
  L-glutamate = D-glutamate [RHEA:12813]
Member: UDP-N-acetylmuramoyl-L-alanine--D-glutamate ligase (EC 6.3.2.9). Genes: murD (SAMN05660337_0054, A0A1G9AY26)
  UDP-N-acetyl-alpha-D-muramoyl-L-alanine + D-glutamate + ATP = UDP-N-acetyl-alpha-D-muramoyl-L-alanyl-D-glutamate + ADP + phosphate + H(+) [RHEA:16429]
Member: UDP-N-acetylglucosamine 1-carboxyvinyltransferase (EC 2.5.1.7). Genes: murA (SAMN05660337_3305, A0A1G9L778)
  phosphoenolpyruvate + UDP-N-acetyl-alpha-D-glucosamine = UDP-N-acetyl-3-O-(1-carboxyvinyl)-alpha-D-glucosamine + phosphate [RHEA:18681]
Member: UDP-N-acetylmuramate--L-alanine ligase (EC 6.3.2.8). Genes: murC (SAMN05660337_0057, A0A1G9AWG9)
  UDP-N-acetyl-alpha-D-muramate + L-alanine + ATP = UDP-N-acetyl-alpha-D-muramoyl-L-alanine + ADP + phosphate + H(+) [RHEA:23372]
Member: UDP-N-acetylmuramoyl-L-alanyl-D-glutamate--2,6-diaminopimelate ligase (EC 6.3.2.13). Genes: murE (SAMN05660337_0051, A0A1G9AWD7)
  UDP-N-acetyl-alpha-D-muramoyl-L-alanyl-D-glutamate + meso-2,6-diaminopimelate + ATP = UDP-N-acetyl-alpha-D-muramoyl-L-alanyl-gamma-D-glutamyl-meso-2,6-diaminopimelate + ADP + phosphate + H(+) [RHEA:23676]
Member: peptidoglycan glycosyltransferase (EC 2.4.99.28). Genes: SAMN05660337_0033 (A0A1G9AU89), rodA (SAMN05660337_0860, A0A1G9D124), SAMN05660337_3294 (A0A1G9L625)
  [GlcNAc-(1->4)-Mur2Ac(oyl-L-Ala-gamma-D-Glu-L-Lys-D-Ala-D-Ala)](n)-di-trans,octa-cis-undecaprenyl diphosphate + beta-D-GlcNAc-(1->4)-Mur2Ac(oyl-L-Ala-gamma-D-Glu-L-Lys-D-Ala-D-Ala)-di-trans,octa-cis-undecaprenyl diphosphate = [GlcNAc-(1->4)-Mur2Ac(oyl-L-Ala-gamma-D-Glu-L-Lys-D-Ala-D-Ala)](n+1)-di-trans,octa-cis-undecaprenyl diphosphate + di-trans,octa-cis-undecaprenyl diphosphate + H(+) [RHEA:23708]
Member: UDP-N-acetylmuramoyl-tripeptide--D-alanyl-D-alanine ligase (EC 6.3.2.10). Genes: murF (SAMN05660337_0052, A0A1G9AW79)
  D-alanyl-D-alanine + UDP-N-acetyl-alpha-D-muramoyl-L-alanyl-gamma-D-glutamyl-meso-2,6-diaminopimelate + ATP = UDP-N-acetyl-alpha-D-muramoyl-L-alanyl-gamma-D-glutamyl-meso-2,6-diaminopimeloyl-D-alanyl-D-alanine + ADP + phosphate + H(+) [RHEA:28374]
Member: phospho-N-acetylmuramoyl-pentapeptide-transferase (EC 2.7.8.13). Genes: mraY (SAMN05660337_0053, A0A1G9AXJ4)
  UDP-N-acetyl-alpha-D-muramoyl-L-alanyl-gamma-D-glutamyl-meso-2,6-diaminopimeloyl-D-alanyl-D-alanine + di-trans,octa-cis-undecaprenyl phosphate = di-trans,octa-cis-undecaprenyl diphospho-N-acetyl-alpha-D-muramoyl-L-alanyl-D-glutamyl-meso-2,6-diaminopimeloyl-D-alanyl-D-alanine + UMP [RHEA:28386]
Member: undecaprenyldiphospho-muramoylpentapeptide beta-N-acetylglucosaminyltransferase (EC 2.4.1.227). Genes: murG (SAMN05660337_0056, A0A1G9AYI2)
  di-trans,octa-cis-undecaprenyl diphospho-N-acetyl-alpha-D-muramoyl-L-alanyl-D-glutamyl-meso-2,6-diaminopimeloyl-D-alanyl-D-alanine + UDP-N-acetyl-alpha-D-glucosamine = di-trans,octa-cis-undecaprenyl diphospho-[N-acetyl-alpha-D-glucosaminyl-(1->4)]-N-acetyl-alpha-D-muramoyl-L-alanyl-D-glutamyl-meso-2,6-diaminopimeloyl-D-alanyl-D-alanine + UDP + H(+) [RHEA:31227]
Other members. Genes: murJ (SAMN05660337_0470, A0A1G9BYP2), SAMN05660337_2000 (A0A1G9H4B1), SAMN05660337_3082 (A0A1G9KHF6), SAMN05660337_3098 (A0A1G9KIR4)

Pathway: peptidoglycan biosynthesis (cell wall biogenesis) in Maridesulfovibrio ferrireducens.
